A KEGG organism pathway
Organism: Streptomyces yangpuensis (Prokaryotes > Bacteria > Actinomycetota > Streptomyces)
The steps and any description are KEGG's general ones. This genome's genes are matched to them by orthology.

[Reactions]
- 1D-myo-Inositol 3-phosphate => myo-Inositol. 1D-myo-Inositol 3-phosphate + H2O <=> myo-Inositol + Orthophosphate (R01187, EC 3.1.3.25). Catalysed by myo-inositol-1(or 4)-monophosphatase: NRK68_02085, NRK68_05135, NRK68_25905.
- 1-Phosphatidyl-D-myo-inositol => Inositol 1-phosphate. 1-Phosphatidyl-D-myo-inositol + H2O <=> Inositol 1-phosphate + 1,2-Diacyl-sn-glycerol (R03332, EC 3.1.4.3, 4.6.1.13). Catalysed by phospholipase C: NRK68_24240, NRK68_26880; 1-phosphatidylinositol phosphodiesterase: NRK68_15750.
- Inositol 1-phosphate => myo-Inositol. Inositol 1-phosphate + H2O <=> myo-Inositol + Orthophosphate (R01185, EC 3.1.3.25). Catalysed by myo-inositol-1(or 4)-monophosphatase: NRK68_02085, NRK68_05135, NRK68_25905.
- myo-Inositol <=> 2,4,6/3,5-Pentahydroxycyclohexanone. myo-Inositol + NAD+ <=> 2,4,6/3,5-Pentahydroxycyclohexanone + NADH + H+ (R01183, EC 1.1.1.18). Catalysed by myo-inositol 2-dehydrogenase / D-chiro-inositol 1-dehydrogenase: NRK68_12195, NRK68_27815.
- 2,4,6/3,5-Pentahydroxycyclohexanone <=> 3D-3,5/4-Trihydroxycyclohexane-1,2-dione. 2,4,6/3,5-Pentahydroxycyclohexanone <=> 3D-3,5/4-Trihydroxycyclohexane-1,2-dione + H2O (R02782, EC 4.2.1.44). Catalysed by inosose dehydratase: NRK68_12190.
- 3D-3,5/4-Trihydroxycyclohexane-1,2-dione => 5-Deoxy-D-glucuronate. 3D-3,5/4-Trihydroxycyclohexane-1,2-dione + H2O <=> 5-Deoxy-D-glucuronate (R08603, EC 3.7.1.22). Catalysed by 3D-(3,5/4)-trihydroxycyclohexane-1,2-dione acylhydrolase (decyclizing): iolD (NRK68_12175).
- 5-Deoxy-D-glucuronate <=> 2-Deoxy-5-keto-D-gluconic acid (R08503, EC 5.3.1.30). Catalysed by 5-deoxy-glucuronate isomerase: iolB (NRK68_12180).
- 2-Deoxy-5-keto-D-gluconic acid => 2-Deoxy-5-keto-D-gluconic acid 6-phosphate. 2-Deoxy-5-keto-D-gluconic acid + ATP <=> 2-Deoxy-5-keto-D-gluconic acid 6-phosphate + ADP (R05661, EC 2.7.1.92). Catalysed by 5-dehydro-2-deoxygluconokinase: iolC (NRK68_12185).
- 3-Oxopropanoate => Acetyl-CoA. 3-Oxopropanoate + CoA + NAD+ <=> Acetyl-CoA + CO2 + NADH + H+ (R00705, EC 1.2.1.18, 1.2.1.27). Catalysed by malonate-semialdehyde dehydrogenase (acetylating) / methylmalonate-semialdehyde dehydrogenase: NRK68_12170.
- 3-Oxopropanoate => Acetyl-CoA. 3-Oxopropanoate + CoA + NADP+ <=> Acetyl-CoA + CO2 + NADPH + H+ (R00706, EC 1.2.1.18). Catalysed by malonate-semialdehyde dehydrogenase (acetylating) / methylmalonate-semialdehyde dehydrogenase: NRK68_12170.
- Glycerone phosphate => D-Glyceraldehyde 3-phosphate. D-Glyceraldehyde 3-phosphate <=> Glycerone phosphate (R01015, EC 5.3.1.1). Catalysed by triosephosphate isomerase (TIM): tpiA (NRK68_08625).
- 1D-myo-Inositol 3-phosphate => 1-Phosphatidyl-1D-myo-inositol 3-phosphate. 1D-myo-Inositol 3-phosphate + CDP-diacylglycerol <=> 1-Phosphatidyl-1D-myo-inositol 3-phosphate + CMP (R13328, EC 2.7.8.-). Catalysed by phosphatidylinositol phosphate synthase: NRK68_06755.
- myo-Inositol 4-phosphate => myo-Inositol. myo-Inositol 4-phosphate + H2O <=> myo-Inositol + Orthophosphate (R01186, EC 3.1.3.25). Catalysed by myo-inositol-1(or 4)-monophosphatase: NRK68_02085, NRK68_05135, NRK68_25905.
- Phytic acid => D-myo-Inositol 1,2,4,5,6-pentakisphosphate. Phytic acid + H2O <=> D-myo-Inositol 1,2,4,5,6-pentakisphosphate + Orthophosphate (R03371, EC 3.1.3.8). Catalysed by 3-phytase: NRK68_32870.
- D-Glucose 6-phosphate <=> 1D-myo-Inositol 3-phosphate (R07324, EC 5.5.1.4). Catalysed by myo-inositol-1-phosphate synthase: NRK68_16960.
- 1D-chiro-Inositol <=> 1-Keto-D-chiro-inositol. 1D-chiro-Inositol + NAD+ <=> 1-Keto-D-chiro-inositol + NADH + H+ (R09951, EC 1.1.1.369). Catalysed by myo-inositol 2-dehydrogenase / D-chiro-inositol 1-dehydrogenase: NRK68_12195, NRK68_27815.

This pathway is Inositol phosphate metabolism - Streptomyces yangpuensis.
KEGG pathway syan00562
Class: Metabolism > Carbohydrate metabolism
